Tryptophan metabolism in Campylobacter sputorum bv faecalis CCUG 20703
Subsystem of AGORA2 Campylobacter sputorum bv faecalis CCUG 20703, a genome-scale metabolic model of Campylobacter sputorum bv faecalis CCUG 20703, version 2.01. It holds 8 reactions and 6 genes.

reaction | equation | compartment | EC | gene rule | PMID
anthranilate synthase | chorismate + L-glutamine → anthranilate + L-glutamate + H+ + Pyruvate | cytosol | 4.1.3.27 | CSF_RS01445 and CSF_RS01450 | -
anthranilate phosphoribosyltransferase | anthranilate + 5-Phospho-alpha-D-ribose 1-diphosphate → Diphosphate + N-(5-Phospho-D-ribosyl)anthranilate | cytosol | 2.4.2.18 | CSF_RS01445 | -
phosphoribosylanthranilate isomerase | N-(5-Phospho-D-ribosyl)anthranilate ⇌ 1-(2-Carboxyphenylamino)-1-deoxy-D-ribulose 5-phosphate | cytosol | 5.3.1.24 | CSF_RS01440 | -
indole-3-glycerol-phosphate synthase | 1-(2-Carboxyphenylamino)-1-deoxy-D-ribulose 5-phosphate + H+ → C-(3-Indolyl)-glycerol 3-phosphate + CO2 + H2O | cytosol | 4.1.1.48 | CSF_RS05215 | -
tryptophan synthase (indoleglycerol phosphate) | C-(3-Indolyl)-glycerol 3-phosphate + L-serine → Glyceraldehyde 3-phosphate + H2O + L-tryptophan | cytosol | 4.2.1.20 | CSF_RS01430 and CSF_RS01425 | -
(1S,2R)-1-C-(indol-3-yl)glycerol 3-phosphate | C-(3-Indolyl)-glycerol 3-phosphate ⇌ Glyceraldehyde 3-phosphate + Indole | cytosol | 4.2.1.20 | CSF_RS01425 and CSF_RS01430 | -
tryptophan synthase (indole) | Indole + L-serine → H2O + L-tryptophan | cytosol | 4.2.1.122, 4.2.1.20 | CSF_RS01430 and CSF_RS01425 | -
anthranilate synthase 2 | chorismate + Ammonium → anthranilate + H2O + H+ + Pyruvate | cytosol | 4.1.3.27 | CSF_RS01445 and CSF_RS01450 | -

Genes: CSF_RS01445, CSF_RS01450, CSF_RS05215, CSF_RS01440, CSF_RS01430, CSF_RS01425